Organism: Columbina picui. Proteins placed by automatic annotation (unreviewed entries).

Other members. Genes: Phka2_0 (COLPIC_R09718, A0A7K4RR42), Phka2_1 (COLPIC_R14043, A0A7K4RRA4), Phkb (COLPIC_R11438, A0A7K4RX10)

Pathway: glycogen metabolism (glycan biosynthesis) in Columbina picui.
